Pathway: One carbon pool by folate - Clavibacter nebraskensis
KEGG pathway cmc00670
Organism: Clavibacter nebraskensis (Prokaryotes > Bacteria > Actinomycetota > Clavibacter)
Derived from the reference map by orthology, which does not show that the pathway is active here.
Class: Metabolism > Metabolism of cofactors and vitamins

## Methionine degradation (module M00035, partly present)
1) L-Methionine => S-Adenosyl-L-methionine. Orthophosphate + Diphosphate + S-Adenosyl-L-methionine <=> ATP + L-Methionine + H2O (R00177, EC 2.5.1.6). Catalysed by S-adenosylmethionine synthetase: metK (CMN_01757).
2) S-Adenosyl-L-methionine => S-Adenosyl-L-homocysteine. Reaction R04858. No gene is listed for this step.
3) S-Adenosyl-L-homocysteine => L-Homocysteine. S-Adenosyl-L-homocysteine + H2O <=> Adenosine + L-Homocysteine (R00192, EC 3.13.2.1). Catalysed by adenosylhomocysteinase: ahcY (CMN_01002).
4) L-Serine + L-Homocysteine => L-Cystathionine. L-Serine + L-Homocysteine <=> L-Cystathionine + H2O (R01290, EC 4.2.1.22). Catalysed by cystathionine beta-synthase: cysB (CMN_00832).

## C1-unit interconversion, prokaryotes (module M00140, partly present)
1) Tetrahydrofolate <=> 5,10-Methylenetetrahydrofolate. 5,10-Methylenetetrahydrofolate + Glycine + H2O <=> Tetrahydrofolate + L-Serine (R00945, EC 2.1.2.1). Catalysed by glycine hydroxymethyltransferase: glyA (CMN_02479).
2) 5,10-Methylenetetrahydrofolate <=> 5,10-Methenyltetrahydrofolate. 5,10-Methylenetetrahydrofolate + NADP+ <=> 5,10-Methenyltetrahydrofolate + NADPH (R01220, EC 1.5.1.5). Catalysed by methylenetetrahydrofolate dehydrogenase (NADP+) / methenyltetrahydrofolate cyclohydrolase: folD (CMN_02478).
3) 5,10-Methenyltetrahydrofolate <=> 10-Formyltetrahydrofolate. 5,10-Methenyltetrahydrofolate + H2O <=> 10-Formyltetrahydrofolate + H+ (R01655, EC 3.5.4.9). Catalysed by methylenetetrahydrofolate dehydrogenase (NADP+) / methenyltetrahydrofolate cyclohydrolase: folD.
4) 10-Formyltetrahydrofolate <=> Tetrahydrofolate. Reaction R00943. No gene is listed for this step.

## Further reactions
- Tetrahydrofolate <=> 5,10-Methylenetetrahydrofolate. [Protein]-S8-aminomethyldihydrolipoyllysine + Tetrahydrofolate <=> Dihydrolipoylprotein + 5,10-Methylenetetrahydrofolate + Ammonia (R04125, EC 2.1.2.10). Catalysed by glycine cleavage system T protein (aminomethyltransferase): gcvT (CMN_02159).
- 5,10-Methylenetetrahydrofolate <=> Tetrahydrofolate. 5,10-Methylenetetrahydrofolate + dUMP + NADPH + H+ <=> Tetrahydrofolate + dTMP + NADP+ (R06613, EC 2.1.1.148). Catalysed by thymidylate synthase (FAD): thyX (CMN_01998).
- 5,10-Methenyltetrahydrofolate => Folinic acid. Folinic acid <=> 5,10-Methenyltetrahydrofolate + H2O (R02300, EC 2.1.2.10). Catalysed by glycine cleavage system T protein (aminomethyltransferase): gcvT.
- Folinic acid => 5,10-Methenyltetrahydrofolate. ATP + Folinic acid + H+ <=> ADP + Orthophosphate + 5,10-Methenyltetrahydrofolate (R02301, EC 6.3.3.2). Catalysed by 5-formyltetrahydrofolate cyclo-ligase: unnamed (CMN_02395).
- 5,10-Methenyltetrahydrofolate => Tetrahydrofolate. 5'-Phosphoribosylglycinamide + 5,10-Methenyltetrahydrofolate + H2O <=> 5'-Phosphoribosyl-N-formylglycinamide + Tetrahydrofolate (R04326, EC 2.1.2.2). Catalysed by phosphoribosylglycinamide formyltransferase 1: purN (CMN_02501).
- 10-Formyltetrahydrofolate => Tetrahydrofolate. 10-Formyltetrahydrofolate + H2O <=> Formate + Tetrahydrofolate (R00944, EC 3.5.1.10). Catalysed by formyltetrahydrofolate deformylase: purU (CMN_02489).
- 10-Formyltetrahydrofolate <=> Tetrahydrofolate. 10-Formyltetrahydrofolate + 5'-Phosphoribosylglycinamide <=> Tetrahydrofolate + 5'-Phosphoribosyl-N-formylglycinamide (R04325, EC 2.1.2.2). Catalysed by phosphoribosylglycinamide formyltransferase 1: purN.
- 10-Formyltetrahydrofolate <=> Tetrahydrofolate. 10-Formyltetrahydrofolate + 1-(5'-Phosphoribosyl)-5-amino-4-imidazolecarboxamide <=> Tetrahydrofolate + 1-(5'-Phosphoribosyl)-5-formamido-4-imidazolecarboxamide (R04560, EC 2.1.2.3). Catalysed by phosphoribosylaminoimidazolecarboxamide formyltransferase / IMP cyclohydrolase: purH (CMN_02500).
- L-Homocysteine => L-Methionine. S-Methyl-L-methionine + L-Homocysteine <=> 2 L-Methionine (R11063, EC 2.1.1.10). Catalysed by homocysteine S-methyltransferase: CMN_02795.

## Other genes on the map
- gcvP (CMN_02157): Glycine dehydrogenase [decarboxylating] [K00281; EC 1.4.4.2]
- lpdB (CMN_01622): Pyruvate\/2-oxoglutarate dehydrogenase complex dihydrolipoamide dehydrogenase (E3) component [K00382; EC 1.8.1.4]
- gcvH (CMN_02158): glycine cleavage system H protein [K02437]

## Modules complete in this genome
- Glycine cleavage system (M00621)
